# Nicotinate and nicotinamide metabolism - Vibrio coralliilyticus RE98
KEGG pathway vcy00760
Organism: Vibrio coralliilyticus RE98 (Prokaryotes > Bacteria > other Gammaproteobacteria > Vibrio)
The steps and any description are KEGG's general ones. This genome's genes are matched to them by orthology.
Class: Metabolism > Metabolism of cofactors and vitamins

NAD biosynthesis, aspartate => quinolinate => NAD (module M00115, complete in this genome):
1. L-Aspartate => Iminoaspartate. L-Aspartate + Oxygen <=> Iminoaspartate + Hydrogen peroxide (R00481, EC 1.4.3.16). Catalysed by L-aspartate oxidase: IX92_01735.
2. Iminoaspartate => Quinolinate. Quinolinate + 2 H2O + Orthophosphate <=> Iminoaspartate + Glycerone phosphate (R04292, EC 2.5.1.72). Catalysed by quinolinate synthase: IX92_09815.
3. Quinolinate => Nicotinate D-ribonucleotide. Nicotinate D-ribonucleotide + Diphosphate + CO2 <=> Quinolinate + 5-Phospho-alpha-D-ribose 1-diphosphate (R03348, EC 2.4.2.19). Catalysed by nicotinate-nucleotide pyrophosphorylase (carboxylating): IX92_12920.
4. Nicotinate D-ribonucleotide <=> Deamino-NAD+. ATP + Nicotinate D-ribonucleotide <=> Diphosphate + Deamino-NAD+ (R03005, EC 2.7.7.18). Catalysed by nicotinate-nucleotide adenylyltransferase: IX92_23005.
5. Deamino-NAD+ => NAD+. ATP + Deamino-NAD+ + Ammonia <=> AMP + Diphosphate + NAD+ (R00189, EC 6.3.1.5). Catalysed by NAD+ synthase: nadE (IX92_23010).

Further reactions:
Maleic acid <=> Fumarate (R01087, EC 5.2.1.1). Catalysed by maleate isomerase: IX92_17120, IX92_20935.
Succinate semialdehyde => Succinate. Succinate semialdehyde + NAD+ + H2O <=> Succinate + NADH + H+ (R00713, EC 1.2.1.16). Catalysed by succinate-semialdehyde dehydrogenase / glutarate-semialdehyde dehydrogenase: gabD (IX92_22865).
Succinate semialdehyde => Succinate. Succinate semialdehyde + NADP+ + H2O <=> Succinate + NADPH + H+ (R00714, EC 1.2.1.16, 1.2.1.79). Catalysed by succinate-semialdehyde dehydrogenase / glutarate-semialdehyde dehydrogenase: gabD.
Nicotinate D-ribonucleotide => Nicotinate D-ribonucleoside. Nicotinate D-ribonucleotide + H2O <=> Nicotinate D-ribonucleoside + Orthophosphate (R03346, EC 3.1.3.5). Catalysed by 5'-nucleotidase: IX92_20080; 5'/3'-nucleotidase: IX92_13010; 5'-nucleotidase / UDP-sugar diphosphatase: ushA (IX92_11060).
Nicotinate D-ribonucleoside <=> Nicotinate. Nicotinate D-ribonucleoside + Orthophosphate <=> Nicotinate + alpha-D-Ribose 1-phosphate + H+ (R02295, EC 2.4.2.1). Catalysed by purine-nucleoside phosphorylase: deoD (IX92_12170), deoD (IX92_23685).
Deamino-NAD+ => Nicotinate D-ribonucleotide. Deamino-NAD+ + H2O <=> AMP + Nicotinate D-ribonucleotide (R03004, EC 3.6.1.22, 3.6.1.9). Catalysed by NAD+ diphosphatase: IX92_13940; nucleoside triphosphate diphosphatase: mazG (IX92_01810).
NAD+ => Nicotinamide D-ribonucleotide. NAD+ + H2O <=> AMP + Nicotinamide D-ribonucleotide (R00103, EC 3.6.1.22, 3.6.1.9). Catalysed by NAD+ diphosphatase: IX92_13940; nucleoside triphosphate diphosphatase: mazG.
Nicotinamide D-ribonucleotide <=> NAD+. ATP + Nicotinamide D-ribonucleotide <=> Diphosphate + NAD+ (R00137, EC 2.7.7.18). Catalysed by nicotinate-nucleotide adenylyltransferase: IX92_23005.
NAD+ => NADP+. ATP + NAD+ <=> ADP + NADP+ (R00104, EC 2.7.1.23). Catalysed by NAD+ kinase: ppnK (IX92_02980).
NAD+ <=> NADP+. NADPH + NAD+ <=> NADP+ + NADH (R00112, EC 1.6.1.1). Catalysed by NAD(P) transhydrogenase: IX92_00925.
NAD+ => Nicotinamide. NAD+ + Histone N6-acetyl-L-lysine + H2O <=> Nicotinamide + Histone-L-lysine + O-Acetyl-ADP-ribose + H+ (R10633, EC 2.3.1.286). Catalysed by NAD-dependent protein deacetylase/lipoamidase: IX92_07465.
NAD+ => Nicotinamide. NAD+ + Protein N6-acetyl-L-lysine + H2O <=> Nicotinamide + Protein lysine + O-Acetyl-ADP-ribose + H+ (R10634, EC 2.3.1.286). Catalysed by NAD-dependent protein deacetylase/lipoamidase: IX92_07465.
NAD+ <=> NADP+. NADPH + NAD+ + H+ <=> NADP+ + NADH + H+ (R13176, EC 7.1.1.1). Catalysed by proton-translocating NAD(P)+ transhydrogenase subunit alpha: pntA (IX92_20565); proton-translocating NAD(P)+ transhydrogenase subunit beta: pntB (IX92_20560).
Nicotinamide D-ribonucleotide => Nicotinate D-ribonucleotide. Nicotinamide D-ribonucleotide + H2O <=> Nicotinate D-ribonucleotide + Ammonia (R02322, EC 3.5.1.42). Catalysed by nicotinamide-nucleotide amidase: IX92_01265.
Nicotinamide D-ribonucleotide => Nicotinamide-beta-riboside. Nicotinamide D-ribonucleotide + H2O <=> Nicotinamide-beta-riboside + Orthophosphate (R02323, EC 3.1.3.5). Catalysed by 5'-nucleotidase: IX92_20080; 5'/3'-nucleotidase: IX92_13010; 5'-nucleotidase / UDP-sugar diphosphatase: ushA.
Nicotinamide-beta-riboside <=> Nicotinamide. Nicotinamide-beta-riboside + Orthophosphate <=> Nicotinamide + alpha-D-Ribose 1-phosphate (R02294, EC 2.4.2.1). Catalysed by purine-nucleoside phosphorylase: deoD.

Modules complete in this genome:
NAD biosynthesis, aspartate => quinolinate => NAD (M00115)
